Developmental Biology

Organism: Gallus gallus
Source: Reactome R-GGA-1266738

Inferred computationally, by protein orthology, from the curated human pathway; names of forms and residue numbers follow that pathway's proteins.

Child pathways:
- LGI-ADAM interactions
- Keratinization
- Gastrulation
- Transcriptional regulation of granulopoiesis
- Signaling by NODAL
- Myogenesis
- Adipogenesis
- Nervous system development
- Regulation of beta-cell development
- MITF-M-regulated melanocyte development

Participating genes (sub-pathways included) (306): A0A8V0ZYG9, A0A8V1A8U0, ABL1, ACTG1, ACTG1L, ACTR2, ACTR3, ADAM11, ADAM22, ADAM23, ADGRG6, AIMP1, AKT1, AP2A2, AP2B1, AP2M1, AP2S1, ARHGAP35, ARHGEF11, ARHGEF12, ARHGEF28, ARHGEF7, ARPC1A, ARPC1B, ARPC2, ARPC3, ARPC4, ARTN, BNIP2, BOC, CD72, CDC42, CDH15, CDH2, CDH4, CDK2, CDK5, CDK5R1, CDKN1A, CDON, CEBPA, CELA2A, CLTA, CLTB, CLTC, CLTCL1, CREBBP, CRMP1A, CSF1, CTNNA1, CTNNA2, CTNNB1, DAB1, DAG1, DNM1, DNM3, DOK1, DOK2, DOK4, DOK5, DOK6, DPYSL2, DPYSL3, DPYSL4, DSC1, DSG2, DSG4, DSP, EEF1E1, EFNA2, EFNA5, EFNB1, EFNB2, EGFR, EP300, EPHA1, EPHA10, EPHA3, EPHA4, EPHA5, EPHA6, EPHA7, EPHA8, EPHB1, EPHB2, EPHB3, EPHB6, EPRS, ERBB2, EVPL, EZR, FARP2, FES, FGFR1, FOXO1, FRS2, FYN, GAB1, GAB2, GAP43, GDNF, GFRA1, GFRA2, GFRA3, GFRA4, GIT1, GPC1, GRB10, GRB2, GRB7, GRIN1, GRIN2B, GSK3A, HDAC1, HDAC3, HINT1, HRAS, HSP90AA1, HSP90AB1, IARS, IRS2, ITGA2B, ITGA5, ITGA9, ITGAV, ITGB1, ITGB3, ITSN1, JUP, KALRN, KARS1, KIT, KITLG, KRT10, KRT13, KRT14, KRT17, KRT18, KRT23, KRT24, KRT3, KRT40, KRT5, KRT6A, KRT7, KRT75, KRT75L1, KRT75L2, KRT8, KRT80, KRT9, LARS, LEF1, LGI1, LGI2, LIMK1, LIPA, LIPML4, LOC100857659, LOC100858386, LOC101749502, LOC101750376, LOC107053190, LOC112529929, LOC121107589, LOC121107692, LOC121108244, LOC431300, LOC769000, LOC770890, LOC771995, LYN, LYPLA2, MAPK12, MAPK14, MAPK3, MARK3, MEF2B, MEF2C, MET, MITF, MLPH, MMP2, MMP9, MOBP, MSN, MYF5, MYF6, MYL12A, MYO5A, MYO9B, MYOD1, MYOG, NCK1, NCOR1, NCOR2, NCSTN, NGEF, NRAS, NRP1, NRTN, NTN4, NUMB, PAK1, PAK2, PAK3, PDLIM7, PERPB, PIK3CA, PIK3CD, PIK3R1, PIK3R2, PIK3R3, PIP5K1C, PKP1, PKP2, PKP3, PKP4, PLCG1, PLXNA1, PLXNA2, PLXNA4, PLXNB3, PLXND1, PPARG, PPL, PRKCQ, PSEN1, PSEN2, PTPN11, PTPRA, PTPRC, QARS, RAB27A, RAC1, RANBP9, RAP1GAP1, RARA, RARS, RASA1, RCJMB04_15e18, RCJMB04_16g4, RCJMB04_1m2, RDX, RELN, RET, RHOA, RHOC, ROBO1, ROBO2, ROCK1, ROCK2, RPS6KA1, RPS6KA5, RXRA, SDC2, SDCBP, SEMA3A, SEMA3E, SEMA4D, SH3GL2, SH3KBP1, SHANK3, SHC1, SHC3, SIN3A, SIRT1, SLIT2, SLIT3, SMAD2, SMAD3, SMAD4, SOS1, SOX10, SPAG9, SPTAN1, SPTB, SPTBN1, SPTBN2, SPTBN5, SRC, SUMO1, SYTL2, TCF12, TCF3, TCF4, TCF7, TCF7L1, TCF7L2, TFAP2A, TFAP2B, TFAP2C, TIAM1, TLN1, TNFSF11, UBE2I, UNC5A, USF1, VAV2, VAV3, VLDLR, WASL, WNT3A, XPO1, YES1, cRhoB